# Biofilm formation - Pseudomonas aeruginosa - Pseudomonas alloputida
KEGG pathway pald02025
Organism: Pseudomonas alloputida (Prokaryotes > Bacteria > other Gammaproteobacteria > Pseudomonas)
Genes are placed on KEGG's reference pathway by orthology. The organism may not use every step.
Class: Cellular Processes > Cellular community - prokaryotes

Surface colonization and subsequent biofilm formation and development provide numerous advantages to microorganisms. The main key actors relevant in the regulation of biofilm formation by Pseudomonas aeruginosa include cAMP/Vfr signaling, quorum sensing (QS) systems, Gac/Rsm pathway, and c-di-GMP signaling. cAMP/Vfr signaling regulates the transcription of hundreds of genes encoding diverse virulence factors, including the type 2 secretion system and type 3 secretion system and their associated toxins, type IV pili, and flagella. It is demonstrated that the accumulation of cAMP inhibits the attachment phase of biofilm formation. The QS systems are arranged hierarchically with the las system positively regulating both the rhl and PQS systems. These three QS systems are involved in the regulation of virulence factor production, biofilm maturation, and motility phenotypes. GacS/GacA two-component system is promoting the expression of two small regulatory RNAs, RsmY and RsmZ, which sequester the translational repressor RsmA. Titration of RsmA induces the production of sessile and biofilm determinants, whereas free RsmA leads to a planktonic and more virulent lifestyle. c-di-GMP is a ubiquitous bacterial second messenger. Synthesis and degradation of c-di-GMP is facilitated by diguanylate cyclases (DGC) and phosphodiesterases (PDE). High intracellular levels of c-di-GMP evoke the processes leading to the production of biofilm matrix, while a decrease in its level causes an increase in cell motility and transition into the planktonic forms of growth.

Interactions and regulation (reference wiring, genes placed by orthology)
- The complex of LU682_027160 [chpC] + LU682_027175 [pilI] + LU682_027170 [pilJ] + LU682_027165 [chpA] activates pilH and LU682_027185 [pilG] by phosphorylation.
- crp represses expression of fleQ.
- LU682_021490 [sagS] activates LU682_008195 [hptB] by phosphorylation.
- LU682_008195 [hptB] activates LU682_008190 [hsbR] by phosphorylation.
- LU682_008190 [hsbR] inhibits LU682_008185 [hsbA] by phosphorylation.
- LU682_008185 [hsbA] inhibits flgM.
- flgM inhibits fliA.
- LU682_009245 [two-component system, sensor histidine kinase] activates LU682_008195 [hptB] by phosphorylation.
- LU682_017310 [two-component system, sensor histidine kinase] activates LU682_008195 [hptB] by phosphorylation.
- LU682_026095 [ladS] activates LU682_022915 [barA].
- LU682_022915 [barA] activates uvrY by phosphorylation.
- csrA represses expression of tagF group (tagF, tssM, tssK, tssA, tssB, tssC, tssG, tssH, LU682_015190 [impL], LU682_026645 [hcp], LU682_009655 [hcp], LU682_015205 [hcp], LU682_017555 [hcp], LU682_028455 [hcp]) and LU682_025000 [algA]/LU682_022005 [algA]/LU682_020325 [pslH].
- The complex of LU682_023445 [wspA] + LU682_023440 [wspB]/LU682_023430 [wspD] + LU682_023425 [wspE] activates wspR and wspF by phosphorylation.
- wspF inhibits LU682_023445 [wspA].
- LU682_026305 [retS] inhibits LU682_022915 [barA].
- 3',5'-Cyclic diGMP activates LU682_024955 [alg44].
- 3',5'-Cyclic diGMP inhibits fleQ.
- fleQ represses expression of LU682_025000 [algA]/LU682_022005 [algA]/LU682_020325 [pslH].

Genes
- LU682_027170: methyl-accepting chemotaxis protein [K02660]
- LU682_027175: chemotaxis protein CheW [K02659]
- LU682_027165: Hpt domain-containing protein [K06596]
- LU682_027160: chemotaxis protein CheW [K06598]
- pilH (LU682_027180): twitching motility response regulator PilH [K02658]
- LU682_027185: response regulator [K02657]
- cpdA (LU682_026800): 3',5'-cyclic-AMP phosphodiesterase [K03651; EC 3.1.4.53]
- crp (LU682_002130): cAMP-activated global transcriptional regulator CRP [K10914]
- fleQ (LU682_008140): transcriptional regulator FleQ [K10941]
- trpE (LU682_002100): anthranilate synthase component I [K01657; EC 4.1.3.27]
- LU682_002110: aminodeoxychorismate/anthranilate synthase component II [K01658; EC 4.1.3.27]
- LU682_022915: response regulator [K07678; EC 2.7.13.3]
- LU682_026095: 7TM diverse intracellular signaling domain-containing protein [K20971]
- LU682_026305: response regulator [K20972]
- uvrY (LU682_009610): UvrY/SirA/GacA family response regulator transcription factor [K07689]
- csrA (LU682_007915): carbon storage regulator CsrA [K03563]
- csrA (LU682_011010): carbon storage regulator CsrA [K03563]
- csrA (LU682_022430): carbon storage regulator CsrA [K03563]
- LU682_021490: response regulator [K20973; EC 2.7.13.3]
- LU682_009245: ATP-binding protein [K20974; EC 2.7.13.3]
- LU682_017310: PAS domain-containing protein [K20975; EC 2.7.13.3]
- LU682_008195: Hpt domain-containing protein [K20976]
- LU682_008190: fused response regulator/phosphatase [K20977]
- LU682_008185: STAS domain-containing protein [K20978]
- flgM (LU682_008030): flagellar biosynthesis anti-sigma factor FlgM [K02398]
- fliA (LU682_008305): RNA polymerase sigma factor FliA [K02405]
- tagF (LU682_015195): type VI secretion system-associated protein TagF [K11890]
- tssM (LU682_009710): type VI secretion system membrane subunit TssM [K11891]
- LU682_015190: type VI secretion protein IcmF/TssM N-terminal domain-containing protein [K11891]
- tssM (LU682_015200): type VI secretion system membrane subunit TssM [K11891]
- tssM (LU682_017495): type VI secretion system membrane subunit TssM [K11891]
- tssK (LU682_009665): type VI secretion system baseplate subunit TssK [K11893]
- tssK (LU682_015180): type VI secretion system baseplate subunit TssK [K11893]
- tssK (LU682_017545): type VI secretion system baseplate subunit TssK [K11893]
- tssA (LU682_015210): type VI secretion system protein TssA [K11902]
- tssB (LU682_009695): type VI secretion system contractile sheath small subunit [K11901]
- tssB (LU682_015145): type VI secretion system contractile sheath small subunit [K11901]
- tssB (LU682_017510): type VI secretion system contractile sheath small subunit [K11901]
- tssC (LU682_015150): type VI secretion system contractile sheath large subunit [K11900]
- tssC (LU682_017515): type VI secretion system contractile sheath large subunit [K11900]
- LU682_026645: type VI secretion system tube protein Hcp [K11903]
- LU682_009655: Hcp family type VI secretion system effector [K11903]
- LU682_015205: type VI secretion system tube protein Hcp [K11903]
- LU682_017555: Hcp family type VI secretion system effector [K11903]
- LU682_028455: type VI secretion system tube protein Hcp [K11903]
- tssG (LU682_009675): type VI secretion system baseplate subunit TssG [K11895]
- tssG (LU682_015165): type VI secretion system baseplate subunit TssG [K11895]
- tssH (LU682_015170): type VI secretion system ATPase TssH [K11907]
- LU682_023445: methyl-accepting chemotaxis protein [K13487]
- LU682_023425: hybrid sensor histidine kinase/response regulator [K13490]
- LU682_023440: chemotaxis protein CheW [K13488]
- LU682_023430: chemotaxis protein CheW [K13489]
- wspF (LU682_023420): Wsp signal transduction system protein-glutamate methylesterase WspF [K13491; EC 3.1.1.61]
- wspR (LU682_023415): Wsp signal transduction system regulator diguanylate cyclase WspR [K11444; EC 2.7.7.65]
- LU682_025445: diguanylate cyclase [K21021; EC 2.7.7.65]
- LU682_012100: EAL domain-containing protein [K21023; EC 2.7.7.65]
- LU682_004890: EAL domain-containing protein [K21024; EC 3.1.4.52]
- LU682_025000: mannose-1-phosphate guanylyltransferase/mannose-6-phosphate isomerase [K16011; EC 2.7.7.13, 5.3.1.8]
- LU682_022005: mannose-1-phosphate guanylyltransferase/mannose-6-phosphate isomerase [K16011; EC 2.7.7.13, 5.3.1.8]
- LU682_020325: glycosyltransferase family 4 protein [K21001]
- LU682_024955: PilZ domain-containing protein [K19291; EC 2.4.1.33]
